Organism: Pseudarthrobacter phenanthrenivorans Sphe3. Proteins placed by automatic annotation (unreviewed entries).

Member: tRNA (guanine(46)-N(7))-methyltransferase (EC 2.1.1.33). Genes: trmB (Asphe3_36280, F0M6T2)
  guanosine(46) in tRNA + S-adenosyl-L-methionine = N(7)-methylguanosine(46) in tRNA + S-adenosyl-L-homocysteine [RHEA:42708]

Pathway: N(7)-methylguanine-tRNA biosynthesis (trna modification) in Pseudarthrobacter phenanthrenivorans Sphe3.
